Pathway: Glutathione metabolism - Neophocaena asiaeorientalis asiaeorientalis (Yangtze finless porpoise)
KEGG pathway nasi00480
Organism: Neophocaena asiaeorientalis asiaeorientalis (Yangtze finless porpoise) (Eukaryotes > Animals > Mammals > Artiodactyla)
Genes are placed on KEGG's reference pathway by orthology. The organism may not use every step.
Class: Metabolism > Metabolism of other amino acids

Glutathione biosynthesis, glutamate => glutathione (module M00118, complete in this genome)
(1) L-Glutamate => gamma-L-Glutamyl-L-cysteine. ATP + L-Glutamate + L-Cysteine <=> ADP + Orthophosphate + gamma-L-Glutamyl-L-cysteine (R00894, EC 6.3.2.2). Catalysed by glutamate---cysteine ligase catalytic subunit: GCLC (112413989); glutamate---cysteine ligase regulatory subunit: GCLM (112403645).
(2) gamma-L-Glutamyl-L-cysteine => Glutathione. ATP + gamma-L-Glutamyl-L-cysteine + Glycine <=> ADP + Orthophosphate + Glutathione (R00497, EC 6.3.2.3). Catalysed by glutathione synthase: GSS (112398398).

Further reactions
gamma-L-Glutamyl-L-cysteine => L-Cysteine + 5-Oxoproline. gamma-L-Glutamyl-L-cysteine <=> 5-Oxoproline + L-Cysteine (R02743, EC 4.3.2.9). Catalysed by gamma-glutamylcyclotransferase: GGCT (112406298).
5-Oxoproline => L-Glutamate. ATP + 5-Oxoproline + 2 H2O <=> ADP + Orthophosphate + L-Glutamate (R00251, EC 3.5.2.9). Catalysed by 5-oxoprolinase (ATP-hydrolysing): OPLAH (112397035).
NADPH + Glutathione disulfide => NADP+ + Glutathione. 2 Glutathione + NADP+ <=> Glutathione disulfide + NADPH + H+ (R00115, EC 1.8.1.7). Catalysed by glutathione reductase (NADPH): GSR (112413139).
Glutathione => Glutathione disulfide. Hydrogen peroxide + 2 Glutathione <=> Glutathione disulfide + 2 H2O (R00274, EC 1.11.1.9). Catalysed by glutathione peroxidase: GPX1 (112394955), GPX7 (112395869), GPX3 (112402970), GPX2 (112403388), GPX6 (112412576), GPX8 (112413401).
Glutathione => Cys-Gly + L-Glutamate. Glutathione + H2O <=> Cys-Gly + L-Glutamate (R00494, EC 3.4.19.13). Catalysed by gamma-glutamyltranspeptidase / glutathione hydrolase: GGT6 (112393897), GGT7 (112398554); gamma-glutamyltranspeptidase / glutathione hydrolase / leukotriene-C4 hydrolase: GGT5 (112412142), GGT1 (112412255).
Cys-Gly => Glycine + L-Cysteine. Cys-Gly + H2O <=> L-Cysteine + Glycine (R00899, EC 3.4.11.1, 3.4.11.2). Catalysed by aminopeptidase N: ANPEP (112414198); cytosol aminopeptidase: LAP3 (112397586).
Glutathione + L-Amino acid => (5-L-Glutamyl)-L-amino acid + Cys-Gly. Glutathione + L-Amino acid <=> Cys-Gly + (5-L-Glutamyl)-L-amino acid (R01262, EC 2.3.2.2). Catalysed by gamma-glutamyltranspeptidase / glutathione hydrolase: GGT6, GGT7; gamma-glutamyltranspeptidase / glutathione hydrolase / leukotriene-C4 hydrolase: GGT5, GGT1.
(5-L-Glutamyl)-L-amino acid <=> 5-Oxoproline + L-Amino acid (R03749, EC 4.3.2.9). Catalysed by gamma-glutamylcyclotransferase: GGCT.
Glutathione => Glutathione disulfide. Insulin + 2 Glutathione <=> Reduced insulin + Glutathione disulfide (R02824, EC 1.8.4.2). Catalysed by protein-disulfide reductase (glutathione): TXNDC12 (112395883).
Glutathione => Glutathione disulfide. Lipid hydroperoxide + 2 Glutathione <=> Lipid + Glutathione disulfide + 2 H2O (R03167, EC 1.11.1.12). Catalysed by phospholipid-hydroperoxide glutathione peroxidase: GPX4 (112396387).
RX + Glutathione => R-S-Glutathione. RX + Glutathione <=> Halide + R-S-Glutathione (R03522, EC 2.5.1.18). Catalysed by glutathione S-transferase: MGST1 (112391761), 112392999, GSTO1 (112393047), MGST2 (112393799), MGST3 (112397719), 112397818, GSTA4 (112406852), 112406855, 112412247, 112412315; prostaglandin-H2 D-isomerase / glutathione transferase: HPGDS (112393840); glutathione S-transferase kappa 1: GSTK1 (112408445); glutathione S-transferase P: 112402342, 112402344; glutathione transferase: LANCL1 (112411901).
R-S-Glutathione => R-S-Cysteinylglycine + L-Glutamate. R-S-Glutathione + H2O <=> R-S-Cysteinylglycine + L-Glutamate (R03916, EC 2.3.2.2). Catalysed by gamma-glutamyltranspeptidase / glutathione hydrolase: GGT6, GGT7; gamma-glutamyltranspeptidase / glutathione hydrolase / leukotriene-C4 hydrolase: GGT5, GGT1.
R-S-Cysteinylglycine => S-Substituted L-cysteine + Glycine. R-S-Cysteinylglycine + H2O <=> S-Substituted L-cysteine + Glycine (R04951, EC 3.4.11.1, 3.4.11.2). Catalysed by aminopeptidase N: ANPEP; cytosol aminopeptidase: LAP3.
S-Substituted L-cysteine + Acetyl-CoA => S-Substituted N-acetyl-L-cysteine. Acetyl-CoA + S-Substituted L-cysteine <=> CoA + S-Substituted N-acetyl-L-cysteine (R04950, EC 2.3.1.80). Catalysed by N-acetyltransferase 8: NAT8 (112412336).
Glutathione => Glutathione disulfide. Protein dithiol + Glutathione disulfide <=> Protein disulfide + 2 Glutathione (R03915, EC 1.8.4.2). Catalysed by protein-disulfide reductase (glutathione): TXNDC12.
Glutathione <=> Cys-Gly + 5-Oxoproline (R11861, EC 4.3.2.7). Catalysed by glutathione-specific gamma-glutamylcyclotransferase: CHAC1 (112391179), CHAC2 (112397756), 112403632.
Glutathione => Glutathione disulfide. 2 Glutathione + ROOH <=> Glutathione disulfide + H2O + ROH (R12578, EC 1.11.1.27). Catalysed by peroxiredoxin 6: PRDX6 (112391614).
Spermidine => Spermine. S-Adenosylmethioninamine + Spermidine <=> 5'-Methylthioadenosine + Spermine (R02869, EC 2.5.1.22). Catalysed by spermine synthase: SMS (112395978).
Tryparedoxin => Tryparedoxin disulfide. 2'-Deoxyribonucleoside diphosphate + Tryparedoxin disulfide + H2O <=> Ribonucleoside diphosphate + Tryparedoxin (R08363, EC 1.17.4.1). Catalysed by ribonucleoside-diphosphate reductase subunit M1: RRM1 (112390769); ribonucleoside-diphosphate reductase subunit M2: RRM2 (112394779), RRM2B (112407339), 112411044.
Trypanothione => Trypanothione disulfide. 2'-Deoxyribonucleoside diphosphate + Trypanothione disulfide + H2O <=> Ribonucleoside diphosphate + Trypanothione (R08364, EC 1.17.4.1). Catalysed by ribonucleoside-diphosphate reductase subunit M1: RRM1; ribonucleoside-diphosphate reductase subunit M2: RRM2, RRM2B, 112411044.
NADP+ => NADPH. Isocitrate + NADP+ <=> 2-Oxoglutarate + CO2 + NADPH + H+ (R00267, EC 1.1.1.42). Catalysed by isocitrate dehydrogenase: IDH1 (112395270), IDH2 (112414155).
NADP+ => NADPH. 6-Phospho-D-gluconate + NADP+ <=> D-Ribulose 5-phosphate + CO2 + NADPH + H+ (R01528, EC 1.1.1.44). Catalysed by 6-phosphogluconate dehydrogenase: PGD (112402669).
NADP+ => NADPH. beta-D-Glucose 6-phosphate + NADP+ <=> D-Glucono-1,5-lactone 6-phosphate + NADPH + H+ (R02736, EC 1.1.1.363, 1.1.1.49). Catalysed by glucose-6-phosphate 1-dehydrogenase: G6PD (112400452).
L-Ornithine => Putrescine. L-Ornithine <=> Putrescine + CO2 (R00670, EC 4.1.1.17). Catalysed by ornithine decarboxylase: ODC1 (112394778), 112398301.
Putrescine => Spermidine. S-Adenosylmethioninamine + Putrescine <=> 5'-Methylthioadenosine + Spermidine (R01920, EC 2.5.1.16). Catalysed by spermidine synthase: SRM (112402834), 112403219.
Cadaverine => Aminopropylcadaverine. S-Adenosylmethioninamine + Cadaverine <=> 5'-Methylthioadenosine + Aminopropylcadaverine (R08359, EC 2.5.1.16). Catalysed by spermidine synthase: SRM, 112403219.

Modules complete in this genome
Glutathione biosynthesis, glutamate => glutathione (M00118)
